Organism: Kriegella aquimaris. Proteins placed by automatic annotation (unreviewed entries).

Sub-pathway: FAD from FMN
Step 1 of 1: FAD synthase (EC 2.7.7.2); riboflavin kinase (EC 2.7.1.26). Genes: SAMN04488514_108172 (A0A1G9T0D4)
  FMN + ATP + H(+) = FAD + diphosphate [RHEA:17237]
  riboflavin + ATP = FMN + ADP + H(+) [RHEA:14357]

Pathway: FAD biosynthesis (cofactor biosynthesis) in Kriegella aquimaris.
